Organism: Setaria italica

Inferred computationally, by protein orthology, from the curated rice pathway; names of forms and residue numbers follow that pathway's proteins.

Steps, following the curated links (steps without a link are placed after those that make their inputs):

(1) Phenylalanine ammonia-lyase
L-Phe → NH3 + trans-cinnamate
Takes place in: cytosol
Catalysed by: phenylalanine ammonia-lyase, phenylalanine ammonia-lyase activity (EC 4.3.1.24)
Where:
  L-Phe = L-phenylalanine zwitterion
  trans-cinnamate = trans-cinnamic acid
  phenylalanine ammonia-lyase = any of Homologues of phenylalanine ammonia-lyase (LOC_OS04G43760.1), Homologues of phenylalanine ammonia-lyase (LOC_OS02G41680.1), LOC101756700, Homologues of phenylalanine ammonia-lyase (LOC_OS02G41630.1), LOC101780720
  Homologues of phenylalanine ammonia-lyase (LOC_OS04G43760.1) = any of LOC101756980, LOC101755481
  Homologues of phenylalanine ammonia-lyase (LOC_OS02G41680.1) = any of LOC101781123, LOC101781518, LOC101781925
  Homologues of phenylalanine ammonia-lyase (LOC_OS02G41630.1) = any of LOC101766005, LOC101756300, LOC101780319
Follows, from another pathway: aromatic amino acid transferase
Next: step 2

(2) Trans-cinnamate 4-monooxygenase
trans-cinnamate + O2 + NADPH + H+ → H2O + NADP+ + 4-coumarate
Takes place in: cytosol
Catalysed by: SETIT_022114mg, trans-cinnamate 4-monooxygenase activity (EC 1.14.14.91)
Where:
  4-coumarate = trans-4-coumaric acid

(3) ferulate+coenzyme A+ATP->feruloyl-CoA+AMP+diphosphate
ATP + CoA-SH + ferulate → AMP + PPi + feruloyl-CoA
Takes place in: cytosol
Catalysed by: AMP-binding domain containing protein (LOC_OS02G46970.1), CoA-ligase activity
Where:
  CoA-SH = coenzyme A(4-)
  ferulate = trans-ferulic acid
  feruloyl-CoA = trans-feruloyl-CoA
  AMP-binding domain containing protein (LOC_OS02G46970.1) = any of LOC101766826, LOC101776259

(4) caffeate+coenzyme A+ATP->caffeoyl-CoA+AMP+diphosphate
ATP + CoA-SH + caffeate → AMP + PPi + caffeoyl-CoA
Takes place in: cytosol
Catalysed by: AMP-binding domain containing protein (LOC_OS02G46970.1), CoA-ligase activity
Where:
  caffeate = cis-caffeic acid

Members (13): LOC101755481, LOC101756300, LOC101756700, LOC101756980, LOC101766005, LOC101766826, LOC101776259, LOC101780319, LOC101780720, LOC101781123, LOC101781518, LOC101781925, SETIT_022114mg

Name of the pathway: Suberin biosynthesis
Plant Reactome R-SIT-1119418; GO: suberin biosynthetic process (GO:0010345)

Part of: Secondary metabolism